A KEGG organism pathway
Organism: Achromobacter seleniivolatilans (Prokaryotes > Bacteria > Betaproteobacteria > Achromobacter)
Genes are placed on KEGG's reference pathway by orthology. The organism may not use every step.

## Reaction sequence 1
1. L-Aspartate => 4-Phospho-L-aspartate. ATP + L-Aspartate <=> ADP + 4-Phospho-L-aspartate (R00480, EC 2.7.2.4). Catalysed by aspartate kinase: RAS12_00990.
2. 4-Phospho-L-aspartate => L-Aspartate 4-semialdehyde. L-Aspartate 4-semialdehyde + Orthophosphate + NADP+ <=> 4-Phospho-L-aspartate + NADPH + H+ (R02291, EC 1.2.1.11). Catalysed by aspartate-semialdehyde dehydrogenase: asd (RAS12_11630).
3. L-Aspartate 4-semialdehyde <=> L-Homoserine. L-Homoserine + NAD+ <=> L-Aspartate 4-semialdehyde + NADH + H+ (R01773, EC 1.1.1.3). Catalysed by homoserine dehydrogenase: RAS12_13725. Alternatively: L-Homoserine + NADP+ <=> L-Aspartate 4-semialdehyde + NADPH + H+ (R01775, EC 1.1.1.3). Catalysed by homoserine dehydrogenase: RAS12_13725.
4. L-Homoserine => O-Phospho-L-homoserine. ATP + L-Homoserine <=> ADP + O-Phospho-L-homoserine (R01771, EC 2.7.1.39). Catalysed by homoserine kinase type II: RAS12_11745.
5. O-Phospho-L-homoserine => L-Threonine. O-Phospho-L-homoserine + H2O <=> L-Threonine + Orthophosphate (R01466, EC 4.2.3.1). Catalysed by threonine synthase: thrC (RAS12_13720).

## Reaction sequence 2
1. L-Aspartate => 4-Phospho-L-aspartate. Reaction R00480 (RAS12_00990), as in step 1 of reaction sequence 1.
2. 4-Phospho-L-aspartate => L-Aspartate 4-semialdehyde. Reaction R02291 (asd), as in step 2 of reaction sequence 1.
3. L-Aspartate 4-semialdehyde => L-2,4-Diaminobutanoate. L-Glutamate + L-Aspartate 4-semialdehyde <=> 2-Oxoglutarate + L-2,4-Diaminobutanoate (R06977, EC 2.6.1.76). Catalysed by diaminobutyrate-2-oxoglutarate transaminase: ectB (RAS12_12495).
4. L-2,4-Diaminobutanoate => N(gamma)-Acetyldiaminobutyrate. L-2,4-Diaminobutanoate + Acetyl-CoA <=> N(gamma)-Acetyldiaminobutyrate + CoA (R06978, EC 2.3.1.178). Catalysed by L-2,4-diaminobutyric acid acetyltransferase: ectA (RAS12_12500).
5. N(gamma)-Acetyldiaminobutyrate => Ectoine. N(gamma)-Acetyldiaminobutyrate <=> H2O + Ectoine (R06979, EC 4.2.1.108). Catalysed by L-ectoine synthase: RAS12_12490.

## Reaction sequence 3
1. 3-Phospho-D-glycerate <=> 3-Phosphonooxypyruvate. 3-Phospho-D-glycerate + NAD+ <=> 3-Phosphonooxypyruvate + NADH + H+ (R01513, EC 1.1.1.95). Catalysed by D-3-phosphoglycerate dehydrogenase / 2-oxoglutarate reductase: RAS12_08450, RAS12_17655, serA (RAS12_19560).
2. 3-Phosphonooxypyruvate <=> O-Phospho-L-serine. O-Phospho-L-serine + 2-Oxoglutarate <=> 3-Phosphonooxypyruvate + L-Glutamate (R04173, EC 2.6.1.52). Catalysed by phosphoserine aminotransferase: serC (RAS12_14565).
3. O-Phospho-L-serine => L-Serine. O-Phospho-L-serine + H2O <=> L-Serine + Orthophosphate (R00582, EC 3.1.3.3). Catalysed by phosphoserine phosphatase: serB (RAS12_05835), serB (RAS12_15640).

## Reaction sequence 4
1. Glycine + Lipoylprotein <=> [Protein]-S8-aminomethyldihydrolipoyllysine + CO2 (R03425, EC 1.4.4.2). Catalysed by glycine cleavage system P protein (glycine dehydrogenase): gcvP (RAS12_26290).
2. [Protein]-S8-aminomethyldihydrolipoyllysine + Tetrahydrofolate <=> Dihydrolipoylprotein + 5,10-Methylenetetrahydrofolate + Ammonia (R04125, EC 2.1.2.10). Catalysed by glycine cleavage system T protein (aminomethyltransferase): gcvT (RAS12_26280).
3. Dihydrolipoylprotein => Lipoylprotein. Dihydrolipoylprotein + NAD+ <=> Lipoylprotein + NADH + H+ (R03815, EC 1.8.1.4). Catalysed by dihydrolipoyl dehydrogenase: RAS12_05780, lpdA (RAS12_09800), lpdA (RAS12_10110), lpdA (RAS12_14870), lpdA (RAS12_25085).
4. From the substrate of step 2: Glycine + Tetrahydrofolate => Ammonia + 5,10-Methylenetetrahydrofolate. Glycine + Tetrahydrofolate + NAD+ <=> 5,10-Methylenetetrahydrofolate + Ammonia + CO2 + NADH + H+ (R01221, EC 1.4.1.27). Catalysed by glycine cleavage system P protein (glycine dehydrogenase): gcvP; dihydrolipoyl dehydrogenase: RAS12_05780, lpdA; glycine cleavage system T protein (aminomethyltransferase): gcvT; glycine cleavage system H protein: gcvH (RAS12_26285).

## Further reactions
  Glycine <=> L-Serine. 5,10-Methylenetetrahydrofolate + Glycine + H2O <=> Tetrahydrofolate + L-Serine (R00945, EC 2.1.2.1). Catalysed by glycine hydroxymethyltransferase: glyA (RAS12_18710).
  L-Serine => Pyruvate. L-Serine <=> Pyruvate + Ammonia (R00220, EC 4.3.1.17, 4.3.1.19). Catalysed by L-serine dehydratase: RAS12_14135; threonine dehydratase: ilvA (RAS12_08050), RAS12_16310, ilvA (RAS12_23400).
  Betaine aldehyde => Betaine. Betaine aldehyde + NAD+ + H2O <=> Betaine + NADH + 2 H+ (R02565, EC 1.2.1.8). Catalysed by betaine-aldehyde dehydrogenase: RAS12_25845.
  Betaine aldehyde => Betaine. Betaine aldehyde + NADP+ + H2O <=> Betaine + NADPH + 2 H+ (R02566, EC 1.2.1.8). Catalysed by betaine-aldehyde dehydrogenase: RAS12_25845.
  Ectoine => 5-Hydroxyectoine. Ectoine + 2-Oxoglutarate + Oxygen <=> 5-Hydroxyectoine + Succinate + CO2 (R08050, EC 1.14.11.55). Catalysed by ectoine hydroxylase: thpD (RAS12_12485).
  L-Threonine <=> Glycine. L-Threonine <=> Glycine + Acetaldehyde (R00751, EC 4.1.2.48). Catalysed by threonine aldolase: ltaE (RAS12_15170), RAS12_21675.
  Glycine <=> Glyoxylate. Glycine + 2-Oxoglutarate <=> Glyoxylate + L-Glutamate (R00372, EC 2.6.1.44). Catalysed by alanine-glyoxylate transaminase / serine-glyoxylate transaminase / serine-pyruvate transaminase: RAS12_05135.
  Glycine <=> L-Allothreonine. L-Allothreonine <=> Glycine + Acetaldehyde (R06171, EC 4.1.2.48). Catalysed by threonine aldolase: ltaE, RAS12_21675.
  L-Threonine => 2-Oxobutanoate. L-Threonine <=> 2-Oxobutanoate + Ammonia (R00996, EC 4.3.1.19). Catalysed by threonine dehydratase: ilvA, RAS12_16310.
  L-Serine <=> Hydroxypyruvate. L-Serine + Pyruvate <=> Hydroxypyruvate + L-Alanine (R00585, EC 2.6.1.51). Catalysed by alanine-glyoxylate transaminase / serine-glyoxylate transaminase / serine-pyruvate transaminase: RAS12_05135.
  L-Serine <=> Glycine. L-Serine + Glyoxylate <=> Hydroxypyruvate + Glycine (R00588, EC 2.6.1.45). Catalysed by alanine-glyoxylate transaminase / serine-glyoxylate transaminase / serine-pyruvate transaminase: RAS12_05135.
  L-Serine => Phosphatidylserine. CDP-diacylglycerol + L-Serine <=> CMP + Phosphatidylserine (R01800, EC 2.7.8.8). Catalysed by CDP-diacylglycerol---serine O-phosphatidyltransferase: pssA (RAS12_16335).
  L-Serine => L-Tryptophan. L-Serine + Indoleglycerol phosphate <=> L-Tryptophan + D-Glyceraldehyde 3-phosphate + H2O (R02722, EC 4.2.1.20). Catalysed by tryptophan synthase alpha chain: trpA (RAS12_15400); tryptophan synthase beta chain: trpB (RAS12_15405).
  D-Glycerate => 2-Phospho-D-glycerate. D-Glycerate + ATP <=> 2-Phospho-D-glycerate + ADP (R08572, EC 2.7.1.165). Catalysed by glycerate 2-kinase: RAS12_17725.
  2-Phospho-D-glycerate <=> 3-Phospho-D-glycerate (R01518, EC 5.4.2.11). Catalysed by 2,3-bisphosphoglycerate-dependent phosphoglycerate mutase: gpmA (RAS12_23575); 2,3-bisphosphoglycerate-dependent phosphoglycerate mutase: RAS12_29405.

## Other genes on the map
  RAS12_18270: glyoxylate/hydroxypyruvate reductase
  RAS12_21610: glyoxylate/hydroxypyruvate reductase

Name of this pathway: Glycine, serine and threonine metabolism - Achromobacter seleniivolatilans
KEGG pathway asel00260
Class: Metabolism > Amino acid metabolism

## Modules complete in this genome
  Serine biosynthesis, glycerate-3P => serine (M00020)
  Ectoine biosynthesis, aspartate => ectoine (M00033)
  Threonine biosynthesis, aspartate => homoserine => threonine (M00018)
  Glycine cleavage system (M00621)
